# Coenzyme metabolism > coenzyme A biosynthesis > dephospho-coenzyme A kinase

Organism: Brassica rapa
Source: MapMan bin assignment (PLAZA 5.0)

Genes assigned to this bin (2):
- BraA03t11870Z
- BraA07t29544Z

Identifier: 7.4.6
Parent bin: Coenzyme metabolism > coenzyme A biosynthesis
